Pathway: Glycolysis / Gluconeogenesis - Erysipelothrix piscisicarius
KEGG pathway eri00010
Organism: Erysipelothrix piscisicarius (Prokaryotes > Bacteria > other Bacillota > Erysipelothrix)
Projected from a reference pathway through KEGG orthologs, so not all of it need apply to this organism.
Class: Metabolism > Carbohydrate metabolism

Glycolysis is the process of converting glucose into pyruvate and generating small amounts of ATP (energy) and NADH (reducing power). It is a central pathway that produces important precursor metabolites: six-carbon compounds of glucose-6P and fructose-6P and three-carbon compounds of glycerone-P, glyceraldehyde-3P, glycerate-3P, phosphoenolpyruvate, and pyruvate. Acetyl-CoA, another important precursor metabolite, is produced by oxidative decarboxylation of pyruvate. When the enzyme genes of this pathway are examined in completely sequenced genomes, the reaction steps of three-carbon compounds from glycerone-P to pyruvate form a conserved core module, which is found in almost all organisms and which sometimes contains operon structures in bacterial genomes. Gluconeogenesis is a synthesis pathway of glucose from noncarbohydrate precursors. It is essentially a reversal of glycolysis with minor variations of alternative paths.

Glycolysis (Embden-Meyerhof pathway), glucose => pyruvate (module M00001, complete in this genome):
Step 1: alpha-D-Glucose => alpha-D-Glucose 6-phosphate. ATP + alpha-D-Glucose <=> ADP + alpha-D-Glucose 6-phosphate (R01786, EC 2.7.1.2). Catalysed by glucokinase: EEI45_05125, EEI45_03155.
Step 2: alpha-D-Glucose 6-phosphate <=> D-Fructose 6-phosphate (R13199, EC 5.3.1.9). Catalysed by glucose-6-phosphate isomerase: EEI45_01100.
Step 3: D-Fructose 6-phosphate => D-Fructose 1,6-bisphosphate. ATP + D-Fructose 6-phosphate <=> ADP + D-Fructose 1,6-bisphosphate (R00756, EC 2.7.1.11). Catalysed by 6-phosphofructokinase 1: pfkA (EEI45_05115); ATP-dependent phosphofructokinase / diphosphate-dependent phosphofructokinase: EEI45_04910.
Step 4: D-Fructose 1,6-bisphosphate <=> Glycerone phosphate + D-Glyceraldehyde 3-phosphate (R01068, EC 4.1.2.13). Catalysed by fructose-bisphosphate aldolase, class II: fba (EEI45_02025).
Step 5: Glycerone phosphate <=> D-Glyceraldehyde 3-phosphate. D-Glyceraldehyde 3-phosphate <=> Glycerone phosphate (R01015, EC 5.3.1.1). Catalysed by triosephosphate isomerase (TIM): EEI45_00385.
Step 6: D-Glyceraldehyde 3-phosphate <=> 3-Phospho-D-glyceroyl phosphate. D-Glyceraldehyde 3-phosphate + Orthophosphate + NAD+ <=> 3-Phospho-D-glyceroyl phosphate + NADH + H+ (R01061, EC 1.2.1.12). Catalysed by glyceraldehyde 3-phosphate dehydrogenase (phosphorylating): gap (EEI45_02510).
Step 7: 3-Phospho-D-glyceroyl phosphate <=> 3-Phospho-D-glycerate. ATP + 3-Phospho-D-glycerate <=> ADP + 3-Phospho-D-glyceroyl phosphate (R01512, EC 2.7.2.3). Catalysed by phosphoglycerate kinase: EEI45_00390.
Step 8: 3-Phospho-D-glycerate <=> 2-Phospho-D-glycerate. 2-Phospho-D-glycerate <=> 3-Phospho-D-glycerate (R01518, EC 5.4.2.11). Catalysed by 2,3-bisphosphoglycerate-dependent phosphoglycerate mutase: EEI45_07630.
Step 9: 2-Phospho-D-glycerate <=> Phosphoenolpyruvate. 2-Phospho-D-glycerate <=> Phosphoenolpyruvate + H2O (R00658, EC 4.2.1.11). Catalysed by enolase 1/2/3: eno (EEI45_00380).
Step 10: Phosphoenolpyruvate => Pyruvate. ATP + Pyruvate <=> ADP + Phosphoenolpyruvate (R00200, EC 2.7.1.40). Catalysed by pyruvate kinase: pyk (EEI45_05120).

Pyruvate oxidation, pyruvate => acetyl-CoA (module M00307, complete in this genome):
Step 1: Pyruvate + Thiamin diphosphate => 2-(alpha-Hydroxyethyl)thiamine diphosphate. Pyruvate + Thiamin diphosphate <=> 2-(alpha-Hydroxyethyl)thiamine diphosphate + CO2 (R00014, EC 1.2.4.1). Catalysed by pyruvate dehydrogenase E1 component subunit alpha: pdhA (EEI45_07735); pyruvate dehydrogenase E1 component subunit beta: EEI45_07730, EEI45_02750.
Step 2: 2-(alpha-Hydroxyethyl)thiamine diphosphate + Enzyme N6-(lipoyl)lysine <=> [Dihydrolipoyllysine-residue acetyltransferase] S-acetyldihydrolipoyllysine + Thiamin diphosphate (R03270, EC 1.2.4.1). Catalysed by pyruvate dehydrogenase E1 component subunit alpha: pdhA; pyruvate dehydrogenase E1 component subunit beta: EEI45_07730, EEI45_02750.
Step 3: [Dihydrolipoyllysine-residue acetyltransferase] S-acetyldihydrolipoyllysine <=> Acetyl-CoA + Enzyme N6-(dihydrolipoyl)lysine. Acetyl-CoA + Enzyme N6-(dihydrolipoyl)lysine <=> CoA + [Dihydrolipoyllysine-residue acetyltransferase] S-acetyldihydrolipoyllysine (R02569, EC 2.3.1.12). Catalysed by pyruvate dehydrogenase E2 component (dihydrolipoyllysine-residue acetyltransferase): EEI45_07725.
* Alternative to steps 1-3: Pyruvate => Acetyl-CoA. Pyruvate + CoA + NAD+ <=> Acetyl-CoA + CO2 + NADH + H+ (R00209, EC 1.2.1.104). Catalysed by pyruvate dehydrogenase E1 component subunit alpha: pdhA; pyruvate dehydrogenase E1 component subunit beta: EEI45_07730, EEI45_02750; dihydrolipoyl dehydrogenase: lpdA (EEI45_07720); pyruvate dehydrogenase E2 component (dihydrolipoyllysine-residue acetyltransferase): EEI45_07725.
Step 4: Enzyme N6-(dihydrolipoyl)lysine <=> Enzyme N6-(lipoyl)lysine. Enzyme N6-(dihydrolipoyl)lysine + NAD+ <=> Enzyme N6-(lipoyl)lysine + NADH + H+ (R07618, EC 1.8.1.4). Catalysed by dihydrolipoyl dehydrogenase: lpdA.

Further reactions:
* alpha-D-Glucose <=> beta-D-Glucose (R01602, EC 5.1.3.3). Catalysed by aldose 1-epimerase: EEI45_04750.
* beta-D-Glucose => beta-D-Glucose 6-phosphate. ATP + beta-D-Glucose <=> ADP + beta-D-Glucose 6-phosphate (R01600, EC 2.7.1.2). Catalysed by glucokinase: EEI45_05125, EEI45_03155.
* alpha-D-Glucose 6-phosphate <=> beta-D-Glucose 6-phosphate (R02739, EC 5.3.1.9). Catalysed by glucose-6-phosphate isomerase: EEI45_01100.
* alpha-D-Glucose 6-phosphate <=> beta-D-Fructose 6-phosphate (R02740, EC 5.3.1.9). Catalysed by glucose-6-phosphate isomerase: EEI45_01100.
* D-Fructose 6-phosphate <=> D-Fructose 1,6-bisphosphate. Diphosphate + D-Fructose 6-phosphate <=> Orthophosphate + D-Fructose 1,6-bisphosphate (R00764, EC 2.7.1.90). Catalysed by ATP-dependent phosphofructokinase / diphosphate-dependent phosphofructokinase: EEI45_04910.
* Pyruvate <=> Phosphoenolpyruvate. ATP + Pyruvate + Orthophosphate <=> AMP + Phosphoenolpyruvate + Diphosphate (R00206, EC 2.7.9.1). Catalysed by pyruvate, orthophosphate dikinase: EEI45_00185.
* Acetaldehyde <=> Acetate. Acetaldehyde + NAD+ + H2O <=> Acetate + NADH + H+ (R00710, EC 1.2.1.3). Catalysed by aldehyde dehydrogenase (NAD+): EEI45_01865.
* (S)-Lactate <=> Pyruvate. (S)-Lactate + NAD+ <=> Pyruvate + NADH + H+ (R00703, EC 1.1.1.27). Catalysed by L-lactate dehydrogenase: EEI45_01175.
* D-Glucose 1-phosphate <=> alpha-D-Glucose 6-phosphate (R00959, EC 5.4.2.2). Catalysed by phosphoglucomutase: EEI45_02290.
* D-Glucose => alpha-D-Glucose 6-phosphate. Protein N(pi)-phospho-L-histidine + D-Glucose <=> Protein histidine + alpha-D-Glucose 6-phosphate (R02738, EC 2.7.1.199). Catalysed by sugar PTS system EIIA component: EEI45_03220; glucose PTS system EIICBA or EIICB component: EEI45_03080.
* Salicin => Salicin 6-phosphate. Protein N(pi)-phospho-L-histidine + Salicin <=> Protein histidine + Salicin 6-phosphate (R04394, EC 2.7.1.-). Catalysed by sugar PTS system EIIA component: EEI45_03220.
* Salicin 6-phosphate => beta-D-Glucose 6-phosphate. Salicin 6-phosphate + H2O <=> Salicyl alcohol + beta-D-Glucose 6-phosphate (R05134, EC 3.2.1.86). Catalysed by 6-phospho-beta-glucosidase: EEI45_07960.
* Arbutin => Arbutin 6-phosphate. Protein N(pi)-phospho-L-histidine + Arbutin <=> Protein histidine + Arbutin 6-phosphate (R05132, EC 2.7.1.-). Catalysed by sugar PTS system EIIA component: EEI45_03220.
* Arbutin 6-phosphate => beta-D-Glucose 6-phosphate. Arbutin 6-phosphate + H2O <=> Hydroquinone + beta-D-Glucose 6-phosphate (R05133, EC 3.2.1.86). Catalysed by 6-phospho-beta-glucosidase: EEI45_07960.

Modules complete in this genome:
* Glycolysis, core module involving three-carbon compounds (M00002)
* Glycolysis (Embden-Meyerhof pathway), glucose => pyruvate (M00001)
* Pyruvate oxidation, pyruvate => acetyl-CoA (M00307)
